Regulon: ORUFI03G34060 targets (part 3 of 7)
Species: Oryza rufipogon
Database: PlantRegMap
Method: promoter scan with the factor's binding motif, no further support

Genes with the motif in their promoter, continued:
ORUFI07G23740, ORUFI03G33590, ORUFI04G31290, ORUFI01G39950, ORUFI06G19430, ORUFI02G10650, ORUFI10G15740, ORUFI01G28460, ORUFI11G06930, EPlORUG00000002308, ORUFI04G26230, ORUFI03G12170, ORUFI04G04410, ORUFI12G05490, ORUFI02G34880, ORUFI04G01740, ORUFI08G04900, ORUFI05G08010, ORUFI02G04450, ORUFI07G24500, ORUFI06G26000, ORUFI08G11110, ORUFI04G17840, ORUFI06G16880, ORUFI10G13940,
ORUFI01G12850, ORUFI03G00370, ORUFI06G28870, ORUFI03G01280, ORUFI09G21920, ORUFI03G04570, ORUFI04G10720, ORUFI03G38620, ORUFI04G15270, ORUFI02G24030, ORUFI10G03980, ORUFI01G30390, ORUFI03G36130, ORUFI12G15720, ORUFI02G31350, ORUFI03G17920, ORUFI02G31040, ORUFI05G04630, ORUFI03G43450, ORUFI06G15790, ORUFI06G15080, ORUFI06G28480, ORUFI11G03710, ORUFI08G15610, ORUFI06G04750,
ORUFI04G29170, ORUFI12G18810, ORUFI01G24490, ORUFI03G11170, ORUFI01G35770, ORUFI05G24450, ORUFI05G26730, ORUFI01G07740, ORUFI07G25800, ORUFI12G10260, ORUFI04G11470, ORUFI09G19610, ORUFI10G06150, ORUFI01G45150, ORUFI04G26310, ORUFI08G24910, ORUFI07G18510, ORUFI05G21490, ORUFI10G17300, ORUFI05G21330, ORUFI07G15510, ORUFI02G12390, ORUFI05G28390, ORUFI09G17180, ORUFI05G08970,
ORUFI12G10780, EPlORUG00000000028, ORUFI04G03930, ORUFI06G27640, ORUFI03G26360, EPlORUG00000000256, ORUFI03G04630, ORUFI12G15900, ORUFI01G17170, ORUFI06G21760, ORUFI03G30130, ORUFI04G08370, ORUFI05G14920, ORUFI03G30550, ORUFI09G13800, ORUFI07G16130, ORUFI10G04140, ORUFI09G12850, ORUFI02G31890, ORUFI02G00130, ORUFI02G05950, ORUFI01G01470, ORUFI05G12700, ORUFI09G00710, ORUFI12G07170,
EPlORUG00000002009, ORUFI05G24830, ORUFI06G13420, ORUFI01G32240, ORUFI11G16130, ORUFI05G02370, ORUFI02G13070, ORUFI03G03090, ORUFI05G12960, ORUFI09G20950, ORUFI09G12920, ORUFI06G25890, ORUFI04G07320, ORUFI10G03820, ORUFI01G38330, ORUFI03G36110, ORUFI06G30200, ORUFI02G35840, ORUFI06G27080, ORUFI12G05390, ORUFI04G30920, ORUFI04G10810, ORUFI12G10640, EPlORUG00000000062, ORUFI03G29750,
ORUFI12G17650, ORUFI11G13660, ORUFI03G34050, ORUFI02G29170, ORUFI06G10550, ORUFI06G18030, ORUFI02G25900, ORUFI02G22490, ORUFI04G16310, ORUFI03G28910, ORUFI05G13640, ORUFI05G28590, ORUFI03G10530, ORUFI03G04610, ORUFI02G09750, EPlORUG00000000322, ORUFI08G13700, ORUFI03G19480, ORUFI07G08370, ORUFI03G33080, ORUFI03G23130, ORUFI05G29280, ORUFI08G24920, ORUFI04G05800, ORUFI01G34030,
ORUFI12G07680, ORUFI04G17200, ORUFI08G02790, ORUFI12G04770, ORUFI10G05790, ORUFI06G12260, ORUFI02G33180, ORUFI07G27790, ORUFI03G33850, EPlORUG00000000751, ORUFI05G05360, ORUFI05G24340, ORUFI09G18240, ORUFI02G21420, ORUFI08G06590, ORUFI02G21600, ORUFI01G44420, ORUFI09G18040, ORUFI03G09400, ORUFI03G20160, ORUFI08G03620, ORUFI01G47090, ORUFI07G17870, ORUFI09G07310, ORUFI02G28020,
ORUFI10G16550, ORUFI04G05250, ORUFI06G11860, ORUFI09G01040, ORUFI01G06670, ORUFI05G09880, ORUFI03G08030, ORUFI01G03670, ORUFI02G07100, ORUFI01G27880, ORUFI03G07040, ORUFI02G28330, ORUFI12G21790, ORUFI12G10550, ORUFI02G24640, ORUFI03G40180, ORUFI09G14710, ORUFI12G02980, ORUFI04G17590, ORUFI03G17270, ORUFI04G13640, ORUFI02G07090, ORUFI02G19950, ORUFI09G21840, ORUFI07G14990,
ORUFI02G22590, ORUFI12G04420, ORUFI12G14290, ORUFI10G00670, ORUFI03G20600, ORUFI07G16340, ORUFI06G25700, ORUFI05G28000, ORUFI11G04530, ORUFI07G21640, ORUFI05G17670, ORUFI03G06050, ORUFI04G28320, ORUFI03G04170, ORUFI07G23880, ORUFI09G11110, ORUFI02G20910, ORUFI06G22930, ORUFI01G02030, EPlORUG00000001519, ORUFI12G11290, ORUFI01G06260, ORUFI01G21040, ORUFI08G03730, ORUFI03G21190,
ORUFI09G18090, ORUFI02G12890, ORUFI12G11800, ORUFI12G16400, ORUFI08G24430, ORUFI08G11050, ORUFI11G21530, ORUFI04G00690, ORUFI03G33340, ORUFI12G18290, ORUFI03G22580, ORUFI03G28150, ORUFI06G03990, ORUFI08G00880, ORUFI06G25170, ORUFI11G05380, ORUFI12G09740, ORUFI01G01290, ORUFI11G12310, ORUFI06G29540, ORUFI06G26530, ORUFI05G14940, ORUFI09G02840, ORUFI05G25060, ORUFI03G28450,
ORUFI04G13310, ORUFI11G12990, ORUFI02G13320, ORUFI01G04920, ORUFI05G16760, ORUFI03G42760, ORUFI03G33540, ORUFI02G02150, ORUFI06G07670, ORUFI03G28960, ORUFI06G07760, ORUFI03G31300, ORUFI04G15320, ORUFI01G24140, ORUFI09G00390, ORUFI02G21200, ORUFI09G21190, ORUFI11G20110, ORUFI12G14140, ORUFI09G06010, ORUFI09G18970, ORUFI08G01980, ORUFI04G29870, ORUFI12G10890, ORUFI01G15400,
ORUFI06G26340, ORUFI01G34410, ORUFI12G00110, ORUFI03G31750, ORUFI02G23970, ORUFI10G01840, ORUFI02G21540, ORUFI03G17560, ORUFI07G22070, ORUFI05G20500, ORUFI01G00500, ORUFI05G29810, ORUFI05G02180, ORUFI09G05440, ORUFI01G00610, ORUFI03G22780, ORUFI06G25560, ORUFI05G19070, ORUFI05G08530, ORUFI05G05100, ORUFI02G32970, ORUFI08G10000, ORUFI09G00830, EPlORUG00000000523, ORUFI01G43220,
ORUFI03G15410, ORUFI07G19410, ORUFI02G30930, ORUFI12G12990, ORUFI01G17270, ORUFI02G39990, ORUFI08G25050, ORUFI04G07630, ORUFI02G31050, EPlORUG00000000426, ORUFI06G18980, ORUFI11G15870, ORUFI07G13070, ORUFI12G00340, ORUFI03G32590, ORUFI05G10920, ORUFI05G20000, ORUFI02G34070, ORUFI01G24960, ORUFI03G42520, ORUFI04G11620, ORUFI02G07830, ORUFI02G08510, ORUFI12G03620, ORUFI05G17520,
ORUFI06G19250, ORUFI01G10920, ORUFI10G15910, ORUFI02G22540, ORUFI04G25810, ORUFI11G01890, ORUFI08G26100, ORUFI03G32510, ORUFI10G07570, ORUFI12G03130, ORUFI06G17700, ORUFI05G22730, ORUFI08G20190, ORUFI09G00250, ORUFI03G03270, ORUFI06G26840, ORUFI02G00810, ORUFI05G16660, ORUFI11G23190, ORUFI09G14280, ORUFI01G09850, ORUFI01G40110, ORUFI05G30250, ORUFI06G17910, ORUFI11G16250,
ORUFI07G08320, ORUFI11G14450, ORUFI01G04990, ORUFI07G24950, ORUFI07G03210, ORUFI11G00040, ORUFI01G24190, ORUFI02G32670, ORUFI02G19370, ORUFI06G12460, ORUFI02G32090, ORUFI04G22920, ORUFI02G23830, ORUFI12G15640, ORUFI08G08220, ORUFI04G21690, ORUFI07G20080, ORUFI03G39160, ORUFI02G01610, ORUFI03G10520, ORUFI02G06420, ORUFI04G22140, ORUFI04G16260, ORUFI07G00720, ORUFI02G07790,
ORUFI05G05410, ORUFI08G18160, ORUFI02G11600, ORUFI12G17920, ORUFI03G19770, ORUFI09G16740, ORUFI09G20230, ORUFI01G10930, ORUFI03G23100, ORUFI07G06610, ORUFI02G13930, ORUFI05G05910, ORUFI01G04410, ORUFI02G38870, ORUFI04G03500, ORUFI03G24430, ORUFI12G02240, ORUFI07G15500, ORUFI07G04770, ORUFI07G08160, ORUFI07G25960, ORUFI02G39240, ORUFI03G15670, ORUFI03G00110, ORUFI08G11420,
ORUFI12G04230, ORUFI03G22390, ORUFI09G14790, ORUFI02G13430, ORUFI08G16210, ORUFI07G07560, ORUFI07G19520, ORUFI06G02000, ORUFI03G14720, ORUFI10G18670, ORUFI09G18590, ORUFI09G20850, ORUFI04G23150, ORUFI01G45070, ORUFI06G24570, ORUFI11G23200, EPlORUG00000001627, ORUFI04G02140, ORUFI08G06920, ORUFI05G12840, ORUFI06G07440, ORUFI03G39220, ORUFI06G03690, ORUFI04G27670, ORUFI06G12550,
ORUFI03G24740, ORUFI02G06880, ORUFI02G18040, ORUFI01G00510, ORUFI01G18910, ORUFI11G03730, ORUFI07G07830, ORUFI07G25390, ORUFI10G20230, ORUFI05G22090, ORUFI01G28420, ORUFI11G14750, ORUFI08G23140, ORUFI11G23900, ORUFI01G11560, ORUFI10G10480, ORUFI01G25680, ORUFI04G16910, ORUFI02G33550, ORUFI06G29210, ORUFI04G01220, ORUFI06G18000, ORUFI12G04450, ORUFI03G12850, ORUFI12G10820,
ORUFI01G32330, ORUFI06G06150, ORUFI02G36500, ORUFI02G07460, ORUFI04G19560, ORUFI07G13040, ORUFI03G09830, ORUFI09G18570, ORUFI09G11730, ORUFI08G13860, ORUFI02G19320, ORUFI01G10830, ORUFI07G05040, ORUFI02G11840, ORUFI04G23360, ORUFI03G21090, ORUFI07G20800, ORUFI12G18600, ORUFI05G12640, ORUFI11G04760, ORUFI10G18420, ORUFI01G33460, ORUFI06G04460, EPlORUG00000000872, ORUFI10G02740,
ORUFI03G27980, ORUFI01G21670, ORUFI09G00570, ORUFI08G02930, ORUFI08G21710, ORUFI10G04730, ORUFI03G36150, ORUFI03G37110, ORUFI02G35360, ORUFI01G22410, ORUFI11G03030, ORUFI03G35930, ORUFI01G10280, ORUFI03G17160, ORUFI04G31260, ORUFI11G14520, ORUFI08G23550, ORUFI09G13600, ORUFI02G09870, ORUFI11G10910, ORUFI02G10660, ORUFI04G15430, ORUFI02G27380, ORUFI03G42650, ORUFI03G07770,
ORUFI10G18690, ORUFI09G17800, ORUFI08G22990, ORUFI02G40230, ORUFI03G37320, ORUFI09G15420, ORUFI02G24510, ORUFI03G08720, ORUFI01G44880, ORUFI11G04190, ORUFI01G26410, ORUFI08G03540, ORUFI02G07740, ORUFI01G37740, EPlORUG00000001672, ORUFI02G33740, ORUFI03G39950, ORUFI06G21950, ORUFI12G05440, ORUFI07G19860, ORUFI10G11260, ORUFI01G23060, ORUFI05G10110, ORUFI05G10830, ORUFI06G04620,
ORUFI02G19280, ORUFI10G00170, ORUFI02G18300, ORUFI05G20420, ORUFI07G10700, ORUFI11G13700, ORUFI12G00610, ORUFI05G05810, ORUFI03G42700, ORUFI03G39070, ORUFI03G30960, ORUFI06G09320, ORUFI08G19180, ORUFI01G13340, ORUFI04G05540, ORUFI04G03260, ORUFI01G23460, ORUFI05G13940, ORUFI06G12990, ORUFI07G22420, ORUFI06G06730, ORUFI01G17180, EPlORUG00000003069, ORUFI03G39770, ORUFI06G02520,
ORUFI09G09570, ORUFI08G17510, ORUFI08G16550, ORUFI01G03870, ORUFI06G22420, ORUFI09G14530, ORUFI02G28460, ORUFI02G25790, ORUFI12G20210, ORUFI12G16080, ORUFI03G03200, ORUFI01G08000, EPlORUG00000000748, ORUFI03G11890, ORUFI04G24150, ORUFI03G09150, ORUFI01G11040, ORUFI10G04850, ORUFI09G15260, ORUFI06G14570, ORUFI07G00780, ORUFI09G14340, ORUFI03G36810, ORUFI06G01140, ORUFI06G02220,
ORUFI09G16240, EPlORUG00000002867, ORUFI08G19080, ORUFI06G11130, ORUFI03G12710, ORUFI02G02200, ORUFI01G36580, ORUFI07G09440, ORUFI06G26020, ORUFI03G16480, ORUFI06G28440, ORUFI05G20260, ORUFI05G11490, ORUFI03G14630, ORUFI05G10980, ORUFI01G00270, ORUFI01G46060, ORUFI06G26190, ORUFI07G25770, ORUFI01G31320, EPlORUG00000001437, ORUFI11G21490, ORUFI07G16170, EPlORUG00000000293, ORUFI08G20840,
ORUFI12G10990, ORUFI08G13280, ORUFI03G18010, ORUFI05G05420, ORUFI11G21540, ORUFI04G02880, ORUFI04G01780, ORUFI01G07320, ORUFI12G19360, ORUFI12G03970, ORUFI11G08230, ORUFI11G05710, ORUFI07G20200, ORUFI03G16450, ORUFI03G38860, ORUFI01G11700, ORUFI08G24870, ORUFI02G33200, ORUFI07G02120, ORUFI02G00030, ORUFI08G08610, ORUFI11G04000, EPlORUG00000000050, ORUFI04G10880, ORUFI07G24370,
ORUFI02G15520, ORUFI07G20830, ORUFI03G02530, ORUFI02G04140, ORUFI01G34290, ORUFI07G11300, ORUFI05G01200, ORUFI03G14820, ORUFI11G13400, ORUFI03G31200, ORUFI11G16720, ORUFI04G12240, ORUFI02G30550, ORUFI03G34840, ORUFI06G11440, ORUFI12G13680, ORUFI02G09240, ORUFI05G13250, ORUFI05G23680, ORUFI01G34710, ORUFI01G05890, ORUFI01G00230, ORUFI02G02990, ORUFI04G18360, EPlORUG00000000637,
ORUFI08G20730, ORUFI02G20920, ORUFI06G19160, ORUFI06G24690, ORUFI11G00950, ORUFI06G12580, ORUFI01G49130, ORUFI03G21980, ORUFI09G09430, ORUFI03G33750, ORUFI03G26730, ORUFI09G14230, ORUFI03G35770, ORUFI06G23580, ORUFI03G31100, ORUFI10G13170, ORUFI02G10230, ORUFI02G29670, ORUFI07G23930, ORUFI02G16320, ORUFI05G13140, ORUFI01G14540, ORUFI11G18460, ORUFI09G10340, ORUFI10G06310,
ORUFI03G14040, ORUFI01G47230, ORUFI05G16880, ORUFI01G48710, ORUFI05G17290, ORUFI09G10050, ORUFI06G27370, ORUFI08G17650, ORUFI03G16640, ORUFI11G20780, ORUFI01G45590, ORUFI07G04700, ORUFI03G19810, ORUFI01G27290, ORUFI03G15600, ORUFI01G20460, ORUFI05G29330, ORUFI12G01460, ORUFI12G13910, ORUFI04G24210, ORUFI08G02940, ORUFI09G21470, ORUFI01G07800, ORUFI09G14760, ORUFI05G30340,
ORUFI10G14600, ORUFI06G28240, ORUFI04G03770, ORUFI03G05010, ORUFI03G41370, ORUFI06G19570, ORUFI11G00590, ORUFI07G26820, ORUFI11G12420, ORUFI03G42660, ORUFI01G40040, ORUFI01G49060, ORUFI11G04800, ORUFI12G14970, ORUFI07G19890, ORUFI03G39720, ORUFI06G08990, ORUFI07G28330, ORUFI07G28100, ORUFI08G26200, ORUFI10G09960, ORUFI04G19660, ORUFI08G25420, ORUFI12G17580, ORUFI05G20980,
ORUFI01G18290, ORUFI04G01000, ORUFI01G25920, ORUFI12G19190, ORUFI02G25080, ORUFI03G21170, ORUFI06G01590, EPlORUG00000000055, ORUFI12G10670, ORUFI06G25460, ORUFI11G15250, ORUFI04G31790, ORUFI05G08340, ORUFI04G09510, ORUFI03G15330, ORUFI12G17170, ORUFI06G12040, ORUFI04G10870, ORUFI04G32610, ORUFI09G15320, ORUFI08G11340, ORUFI04G31040, ORUFI09G19190, ORUFI03G22380, ORUFI10G08030,
ORUFI05G24410, ORUFI01G49000, ORUFI01G38700, ORUFI11G25690, ORUFI05G23790, ORUFI02G21970, ORUFI09G11020, ORUFI01G43690, ORUFI07G27700, ORUFI01G01310, ORUFI01G10650, ORUFI12G06280, ORUFI09G06050, ORUFI01G49190, ORUFI03G34630, ORUFI05G22550, ORUFI12G13300, ORUFI07G23890, ORUFI03G33130, ORUFI11G16750, ORUFI03G21220, ORUFI09G17700, ORUFI05G11850, ORUFI07G07390, EPlORUG00000003079,
ORUFI01G45450, ORUFI12G10410, ORUFI04G21590, ORUFI02G09620, ORUFI02G21520, ORUFI06G25370, ORUFI03G08460, ORUFI04G17760, ORUFI04G00510, ORUFI05G04530, ORUFI01G22500, ORUFI01G43020, ORUFI06G25600, ORUFI01G21560, ORUFI04G27770, ORUFI05G07330, ORUFI06G29050, ORUFI11G12200, ORUFI02G23810, ORUFI10G10190, ORUFI03G41070, ORUFI07G19300, ORUFI07G00820, ORUFI12G00430, ORUFI01G45890,
ORUFI01G07370, ORUFI04G11870, ORUFI05G17510, ORUFI03G18100, ORUFI09G16510, ORUFI01G44260, ORUFI11G00190, ORUFI10G16700, ORUFI02G21000, ORUFI12G22520, ORUFI08G26520, ORUFI09G18530, ORUFI03G30280, ORUFI11G22020, ORUFI07G22720, ORUFI04G03120, ORUFI01G43820, ORUFI03G39170, EPlORUG00000000291, ORUFI04G09290, ORUFI03G40810, ORUFI06G16530, ORUFI03G35390, ORUFI01G12730, ORUFI03G03870,
ORUFI04G21360, ORUFI07G01360, ORUFI11G19550, ORUFI08G23490, ORUFI05G01140, ORUFI03G34090, ORUFI06G13550, ORUFI07G13890, ORUFI01G26970, ORUFI11G14760, ORUFI12G14330, ORUFI06G07410, ORUFI06G14130, ORUFI01G35210, ORUFI06G07560, ORUFI10G16090, ORUFI05G22540, ORUFI06G01030, ORUFI12G21490, ORUFI01G28330, ORUFI10G13850, ORUFI02G08330, ORUFI02G20310, ORUFI12G22290, ORUFI02G39280,
ORUFI07G16270, ORUFI03G09440, ORUFI06G29990, ORUFI11G02210, ORUFI09G14200, ORUFI04G20180, ORUFI01G08830, ORUFI10G20450, ORUFI04G07780, ORUFI08G00790, ORUFI12G04020, ORUFI01G29170, ORUFI04G09670, ORUFI03G14410, ORUFI08G15540, EPlORUG00000001404, ORUFI10G20030, ORUFI01G11920, ORUFI12G04270, ORUFI03G30930, ORUFI04G30970, ORUFI04G00030, ORUFI05G22620, ORUFI01G47840, ORUFI02G04560,
ORUFI11G14160, ORUFI03G07840, ORUFI10G14940, ORUFI07G22740, ORUFI09G05110, ORUFI03G22670, ORUFI02G29180, ORUFI08G18060, ORUFI02G09770, EPlORUG00000001228, ORUFI09G17860, ORUFI10G05900, ORUFI05G24810, ORUFI01G17500, ORUFI11G19180, ORUFI09G19470, ORUFI08G16420, ORUFI03G38950, ORUFI12G04860, ORUFI09G20870, ORUFI11G10360, EPlORUG00000001771, ORUFI08G24700, ORUFI05G23470, ORUFI07G20440,
ORUFI11G04620, ORUFI11G04110, ORUFI06G06200, ORUFI04G22970, ORUFI09G02950, ORUFI02G27690, ORUFI04G05730, ORUFI01G40820, ORUFI08G11590, ORUFI02G09940, ORUFI10G09380, ORUFI03G43670, ORUFI05G15280, ORUFI11G04780, ORUFI01G01380, ORUFI07G14720, ORUFI04G07370, ORUFI06G21360, ORUFI07G23170, ORUFI06G14580, ORUFI10G14180, ORUFI05G26970, ORUFI01G06580, ORUFI12G20860, ORUFI02G12360,
ORUFI01G45320, ORUFI06G07970, ORUFI07G24480, EPlORUG00000000977, ORUFI06G22510, ORUFI05G09320, ORUFI03G16750, ORUFI01G01840, ORUFI12G05810, ORUFI09G03700, ORUFI05G08180, ORUFI11G08380, ORUFI03G34310, ORUFI02G05570, ORUFI05G00850, ORUFI07G24980, ORUFI06G24440, ORUFI07G06530, ORUFI06G26550, ORUFI09G10530, ORUFI03G30120, ORUFI01G21540, ORUFI07G00930, ORUFI10G12280, ORUFI11G16470,
ORUFI05G25330, ORUFI08G16940, ORUFI12G13620, ORUFI03G43240, ORUFI01G41490, ORUFI06G28220, ORUFI11G00990, ORUFI08G03900, ORUFI08G08870, ORUFI01G39540, ORUFI12G00030, ORUFI03G34620, ORUFI02G36910, ORUFI08G09930, ORUFI02G30310, ORUFI08G08750, ORUFI08G11450, ORUFI03G18330, ORUFI05G07300, ORUFI02G17090, ORUFI11G15160, ORUFI08G17330, ORUFI01G01850, EPlORUG00000001588, ORUFI01G38390,
ORUFI05G05510, ORUFI11G23650, ORUFI05G26020, ORUFI10G15520, ORUFI05G05160, ORUFI07G07110, ORUFI04G09170, ORUFI02G30890, ORUFI01G10430, ORUFI06G08120, ORUFI02G30870, ORUFI02G20390, ORUFI09G11700, ORUFI02G18840, ORUFI06G17390, ORUFI11G19400, ORUFI06G29620, ORUFI02G17390, ORUFI02G28890, ORUFI04G10190, ORUFI12G18050, ORUFI09G17620, ORUFI06G06840, ORUFI05G15390, ORUFI02G19770,
ORUFI01G24050, ORUFI05G11440, ORUFI07G19660, ORUFI01G35220, ORUFI07G10990, ORUFI04G28360, ORUFI01G21050, ORUFI06G07660, ORUFI05G30020, ORUFI06G10530, ORUFI03G34650, ORUFI03G10590, ORUFI09G16460, ORUFI10G02300, ORUFI09G17010, ORUFI10G20000, ORUFI08G23380, ORUFI11G02510, EPlORUG00000002455, ORUFI03G09140, ORUFI08G00960, ORUFI06G22600, ORUFI08G15050, ORUFI09G03540, ORUFI02G22350,
ORUFI06G04430, ORUFI08G15380, ORUFI03G17260, ORUFI03G29610, ORUFI02G18060, ORUFI07G22920, ORUFI06G09530, ORUFI05G06210, ORUFI10G08950, ORUFI01G03860, ORUFI06G14190, ORUFI10G06730, ORUFI09G08570, ORUFI11G06700, ORUFI03G32360, ORUFI02G07980, ORUFI09G17900, ORUFI01G10370, ORUFI12G07140, ORUFI01G34570, ORUFI10G14660, ORUFI12G20870, ORUFI12G15660, ORUFI05G30150, ORUFI07G17670,
ORUFI09G21310, ORUFI03G29660, ORUFI01G18540, ORUFI02G35230, ORUFI01G19660, ORUFI08G25170, ORUFI02G07230, ORUFI06G03620, ORUFI09G07780, ORUFI07G26360, ORUFI07G17030, ORUFI01G08470, ORUFI08G00140, ORUFI08G21910, ORUFI04G15020, ORUFI01G09370, ORUFI05G17810, ORUFI02G25680, ORUFI05G19640, ORUFI03G42450, ORUFI03G07100, ORUFI01G12950, ORUFI09G00790, ORUFI11G13680, ORUFI03G41010,
ORUFI04G20660, ORUFI03G36240, ORUFI06G13660, ORUFI03G11360, ORUFI02G02340, ORUFI09G04670, ORUFI02G32080, ORUFI01G13610, ORUFI09G12940, ORUFI11G00530, ORUFI08G21160, ORUFI11G23250, ORUFI12G07570, ORUFI10G08990, ORUFI11G17920, ORUFI10G16840, ORUFI01G24890, ORUFI07G20100, ORUFI03G38680, ORUFI06G20130, ORUFI01G04040, ORUFI03G22750, ORUFI02G01120, ORUFI01G37690, ORUFI08G03480,
ORUFI01G00670, ORUFI02G18010, ORUFI02G21670, ORUFI05G09570, ORUFI03G25810, ORUFI11G20130, ORUFI12G08400, ORUFI04G04020, EPlORUG00000001610, ORUFI08G23580, ORUFI09G11410, ORUFI11G16900, ORUFI02G06960, ORUFI03G09660, ORUFI07G11970, ORUFI08G15780, ORUFI03G00690, ORUFI02G10680, EPlORUG00000000272, ORUFI01G33750, ORUFI03G23200, ORUFI02G04680, ORUFI12G14810, EPlORUG00000002614, ORUFI06G25510,
ORUFI07G21690, ORUFI05G17840, ORUFI02G28270, ORUFI04G27990, ORUFI01G29200, ORUFI01G45350, ORUFI11G06200, ORUFI03G16040, ORUFI11G08570, ORUFI09G13490, ORUFI08G11130, ORUFI01G23840, ORUFI02G00760, ORUFI11G11750, ORUFI11G17310, ORUFI05G05970, ORUFI05G26740, ORUFI02G39930, ORUFI05G13910, ORUFI12G15380, ORUFI04G03920, ORUFI01G06760, ORUFI06G12950, ORUFI04G04070, ORUFI04G07880,
ORUFI01G40080, ORUFI01G18390, ORUFI03G02560, ORUFI06G08320, ORUFI03G10690, ORUFI02G38350, ORUFI03G01730, ORUFI09G05620, ORUFI09G17160, ORUFI08G20380, ORUFI02G34960, ORUFI03G36350, ORUFI10G14060, ORUFI06G11890, ORUFI04G03880, ORUFI03G31080, ORUFI08G19350, ORUFI11G14540, ORUFI03G26330, ORUFI12G02250, ORUFI01G36680, ORUFI08G23710, ORUFI11G00170, ORUFI02G20340, ORUFI07G13210,
ORUFI02G02380, ORUFI11G11690, ORUFI02G22040, ORUFI04G29720, ORUFI05G08470, ORUFI03G13200, ORUFI06G27820, ORUFI04G21290, ORUFI06G29040, ORUFI04G16300, ORUFI01G23350, ORUFI01G12470, ORUFI05G24570, ORUFI04G31470, ORUFI09G01580, ORUFI11G20600, ORUFI07G23520, ORUFI07G01980, ORUFI06G07420, ORUFI09G19370, ORUFI02G15630, ORUFI01G23860, ORUFI06G19260, ORUFI11G10890, ORUFI05G14720,
ORUFI11G03050, ORUFI01G31240, ORUFI08G17810, ORUFI04G25880, ORUFI06G19550, ORUFI01G00490, ORUFI06G28880, ORUFI06G17650, ORUFI04G24020, ORUFI11G02180, ORUFI08G16590, ORUFI03G24060, ORUFI02G13410, EPlORUG00000000325, ORUFI01G06460, ORUFI08G12610, ORUFI10G16730, ORUFI10G00090, ORUFI03G09030, ORUFI07G13970, ORUFI04G12930, ORUFI11G03400, ORUFI05G12280, ORUFI09G04970, ORUFI06G24380,
EPlORUG00000001109, ORUFI07G12270, ORUFI09G02520, ORUFI12G02320, ORUFI02G12700, ORUFI02G04730, ORUFI04G03110, ORUFI01G02870, EPlORUG00000000192, ORUFI03G10510, ORUFI02G08600, ORUFI05G21230, ORUFI06G00890, ORUFI11G07860, ORUFI12G21470, ORUFI08G06270, ORUFI03G36450, ORUFI04G05600, EPlORUG00000003064, ORUFI11G15350, ORUFI09G10110, ORUFI05G11120, ORUFI09G19680, ORUFI11G05240, ORUFI11G16350,
ORUFI11G04590, ORUFI01G04190, ORUFI09G10880, ORUFI03G11770, ORUFI02G18570, ORUFI03G27550, ORUFI03G15400, ORUFI03G20940, ORUFI10G13920, ORUFI01G27840, ORUFI01G13960, ORUFI01G02620, ORUFI06G23400, ORUFI06G17290, ORUFI06G23410, ORUFI08G14750, ORUFI02G10750, ORUFI12G14780, ORUFI02G19630, ORUFI01G40060, EPlORUG00000001463, ORUFI03G03190, ORUFI11G09730, ORUFI06G27240, ORUFI05G25540,
ORUFI03G32500, ORUFI02G10890, ORUFI07G12790, ORUFI01G00970, ORUFI09G18270, ORUFI11G08360, ORUFI09G09380, ORUFI12G06920, ORUFI01G15010, ORUFI12G12980, ORUFI08G02430, ORUFI01G08860, ORUFI05G30200, ORUFI02G32610, ORUFI01G18400, ORUFI07G07860, ORUFI09G16830, ORUFI05G03130, ORUFI03G10810, ORUFI07G17920, ORUFI01G39530, ORUFI07G12840, ORUFI03G11990, ORUFI07G09880, ORUFI05G01920,
ORUFI01G04740, ORUFI09G18470, ORUFI04G18000, ORUFI08G00460, ORUFI01G10470, ORUFI06G24100, ORUFI03G03770, ORUFI02G23670, ORUFI12G11670, ORUFI03G09090, ORUFI09G04770, ORUFI05G05020, ORUFI01G48240, ORUFI03G28330, ORUFI08G11290, ORUFI08G12830, ORUFI02G36820, ORUFI03G33370, ORUFI03G16950, ORUFI06G02530, ORUFI11G22720, EPlORUG00000001092, ORUFI02G07270, ORUFI04G03960, ORUFI02G05070,
ORUFI12G11740, ORUFI01G19740, ORUFI01G00930, ORUFI01G32920, ORUFI04G12890, EPlORUG00000001385, ORUFI03G21130, ORUFI11G17290, ORUFI03G24550, ORUFI03G37640, ORUFI01G25710, ORUFI02G37100, ORUFI05G11250, EPlORUG00000001469, ORUFI03G17110, ORUFI08G11010, ORUFI01G04630, ORUFI06G21670, ORUFI02G17990, ORUFI01G34760, ORUFI07G01450, ORUFI11G03620, ORUFI04G18500, ORUFI03G17660, ORUFI06G22310,
ORUFI03G13550, ORUFI01G46180, ORUFI02G01710, ORUFI09G18390, ORUFI12G21150, ORUFI11G12840, ORUFI01G31270, ORUFI02G36260, ORUFI07G27200, ORUFI02G05880, ORUFI07G03750, ORUFI12G13060, ORUFI08G21440, ORUFI02G25360, ORUFI09G19480, ORUFI12G17040, ORUFI06G29900, ORUFI11G25530, ORUFI01G48060, ORUFI01G00530, ORUFI03G07690, ORUFI04G13060, ORUFI02G27340, EPlORUG00000000639, ORUFI05G16200,
ORUFI03G08360, ORUFI05G25480, ORUFI06G15110, ORUFI10G12060, ORUFI04G27170, ORUFI10G16500, EPlORUG00000003125, ORUFI03G38110, ORUFI02G09650, ORUFI06G05780, ORUFI03G02780, ORUFI01G11790, ORUFI07G03910, ORUFI04G16970, ORUFI02G06330, ORUFI06G29390, ORUFI06G06920, ORUFI10G18310, ORUFI03G26490, ORUFI07G00090, ORUFI07G25280, ORUFI06G10170, ORUFI01G00390, ORUFI06G12960, ORUFI07G13340,
ORUFI03G21250, EPlORUG00000002457, ORUFI03G15270, ORUFI01G34870, ORUFI09G21730, ORUFI07G02330, ORUFI01G40130, ORUFI08G00360, ORUFI04G22720, ORUFI12G01420, ORUFI05G26010, ORUFI02G14350, ORUFI08G08860, ORUFI01G39930, ORUFI09G22110, ORUFI01G28240, ORUFI03G30440, ORUFI04G17630, ORUFI10G09050, ORUFI01G23090, ORUFI03G21640, ORUFI02G38120, ORUFI03G09310, ORUFI04G19360, ORUFI02G40050,
ORUFI04G17230, ORUFI01G26420, ORUFI08G22940, ORUFI07G19550, ORUFI10G08010, ORUFI03G29510, ORUFI03G06260, ORUFI07G15600, ORUFI02G31780, ORUFI08G10680, ORUFI03G06380, ORUFI07G19850, ORUFI01G42810, ORUFI07G16320, ORUFI02G03470, ORUFI05G15890, ORUFI08G04520, ORUFI04G15810, ORUFI02G22470, ORUFI03G11040, ORUFI01G34130, ORUFI03G31590, ORUFI06G07600, ORUFI05G26850, ORUFI01G35830,
ORUFI10G08620, ORUFI06G25320, ORUFI03G09540, ORUFI11G18890, ORUFI06G04020, ORUFI11G01060, ORUFI06G17250, ORUFI06G27810, ORUFI07G01250, ORUFI05G18720, ORUFI02G00560, ORUFI09G08630, ORUFI08G23270, ORUFI10G18280, ORUFI11G01430, ORUFI01G23100, ORUFI03G13400, ORUFI04G31230, ORUFI06G04800, ORUFI02G31530, ORUFI07G02090, ORUFI01G26820, ORUFI04G30530, EPlORUG00000001567, ORUFI01G41890,
ORUFI06G19560, ORUFI12G18170, ORUFI08G24600, ORUFI01G42480, ORUFI02G04060, ORUFI05G04760, ORUFI07G26090, ORUFI04G06630, ORUFI03G25900, ORUFI01G40280, ORUFI03G09990, ORUFI07G16610, ORUFI07G03080, ORUFI08G09790, ORUFI03G26290, ORUFI09G00540, ORUFI12G10300, ORUFI07G22990, ORUFI07G10350, ORUFI03G23270, ORUFI02G16950, ORUFI10G10640, ORUFI06G04090, ORUFI05G16240, ORUFI09G00760,
ORUFI01G26570, ORUFI06G08750, ORUFI02G27270, ORUFI01G04290, ORUFI04G30080, ORUFI01G32420, ORUFI08G04730, ORUFI03G06140, ORUFI01G13790, ORUFI09G14180, ORUFI02G36140, ORUFI11G10960, ORUFI02G18640, ORUFI08G23000, ORUFI01G24840, ORUFI02G24730, ORUFI04G00300, ORUFI11G19720, ORUFI07G19050, ORUFI02G25990, ORUFI09G21650, ORUFI06G15390, ORUFI02G37260, ORUFI04G10670, ORUFI07G28360,
ORUFI07G02300, ORUFI11G06220, ORUFI06G00760, ORUFI01G16460, ORUFI06G05940, ORUFI02G10310, ORUFI06G12760, ORUFI03G11590, ORUFI03G37250, ORUFI06G00900, ORUFI11G03280, ORUFI01G33050, ORUFI01G11520, ORUFI09G17000, ORUFI04G06170, ORUFI08G20670, ORUFI07G21440, ORUFI07G27470, ORUFI08G06190, ORUFI08G18820, ORUFI08G23810, ORUFI11G05960, ORUFI02G32940, ORUFI02G32050, ORUFI05G03580,
ORUFI11G05540, ORUFI12G19910, ORUFI10G19430, ORUFI04G23530, ORUFI03G21550, ORUFI09G02540, ORUFI12G21960, ORUFI06G11380, ORUFI05G23230, ORUFI04G21000, ORUFI02G20530, ORUFI07G03460, ORUFI04G12220, ORUFI07G24630, ORUFI07G23910, ORUFI01G12150, ORUFI03G28040, ORUFI12G07270, ORUFI01G05710, ORUFI06G08270, ORUFI08G20620, ORUFI08G26650, ORUFI01G01770, ORUFI03G19600, ORUFI02G16640,
ORUFI10G00740, ORUFI03G22400, ORUFI01G06860, ORUFI02G25620, ORUFI09G06830, ORUFI07G13530, ORUFI12G17010, ORUFI01G38780, ORUFI05G03010, ORUFI10G09800, ORUFI02G17810, ORUFI11G01420, ORUFI03G19060, ORUFI08G18490, ORUFI03G22020, ORUFI08G02480, ORUFI07G20330, ORUFI02G32690, ORUFI01G37610, ORUFI02G13790, ORUFI08G02440, ORUFI12G02190, ORUFI05G11810, ORUFI07G24720, ORUFI03G25260,
ORUFI12G11230, ORUFI07G18970, ORUFI03G16980, ORUFI05G26910, ORUFI03G16610, ORUFI03G29370, ORUFI04G32590, ORUFI09G09470, ORUFI06G10580, ORUFI02G06760, ORUFI01G43840, ORUFI01G41650, ORUFI05G01820, ORUFI12G02820, ORUFI01G15280, ORUFI12G17080, ORUFI09G20450, ORUFI07G12380, ORUFI10G14170, ORUFI01G07280, ORUFI07G25500, ORUFI07G00740, ORUFI01G38340, ORUFI06G14800, ORUFI10G10270,
ORUFI03G36440, ORUFI01G26510, ORUFI11G03010, ORUFI03G08530, ORUFI07G25350, ORUFI01G10660, ORUFI09G05680, ORUFI04G01660, ORUFI11G10650, ORUFI05G02030, ORUFI08G20310, ORUFI11G06720, ORUFI04G02890, ORUFI06G23910, ORUFI12G13880, ORUFI05G20300, ORUFI11G02760, ORUFI11G24050, ORUFI07G04790, ORUFI11G24890, ORUFI02G30350, ORUFI05G04620, ORUFI09G00100, ORUFI01G14100, ORUFI10G15800,
ORUFI02G30400, ORUFI01G29860, ORUFI01G06820, ORUFI03G31510, ORUFI06G20470, ORUFI11G02080, ORUFI10G13840, ORUFI06G02440, ORUFI06G19120, EPlORUG00000000310, ORUFI11G08840, ORUFI12G20900, ORUFI08G18180, ORUFI11G19980, ORUFI08G01570, ORUFI06G25010, ORUFI12G21360, ORUFI10G07750, ORUFI03G22220, ORUFI07G20320, ORUFI01G24250, ORUFI03G17150, ORUFI01G23870, ORUFI09G13730, ORUFI05G03610,
ORUFI02G21510, ORUFI02G21440, ORUFI03G06580, ORUFI01G34140, ORUFI12G06620, ORUFI08G16400, ORUFI12G16460, ORUFI01G31090, ORUFI05G07320, ORUFI12G04950, ORUFI12G07930, ORUFI06G14940, EPlORUG00000001547, ORUFI05G00600, ORUFI07G05360, ORUFI08G03120, ORUFI02G03270, ORUFI03G18780, ORUFI08G18610, ORUFI04G26890, ORUFI03G28780, ORUFI08G25980, ORUFI06G25530, ORUFI01G11390, ORUFI07G03980,
ORUFI04G31240, ORUFI08G14890, ORUFI09G12430, ORUFI04G02090, ORUFI06G22520, ORUFI02G25390, ORUFI05G23910, ORUFI05G21200, ORUFI01G49280, ORUFI11G15740, ORUFI03G22270, ORUFI11G00890, ORUFI03G30240, ORUFI09G09260, ORUFI02G23070, ORUFI01G46150, ORUFI06G10720, ORUFI12G20230, ORUFI12G05730, ORUFI06G15670, ORUFI02G37660, EPlORUG00000002912, EPlORUG00000002410, ORUFI02G34260, ORUFI12G01740,
ORUFI03G39920, ORUFI08G08120, ORUFI03G03070, ORUFI07G27620, ORUFI03G24980, ORUFI06G14170, ORUFI05G20030, ORUFI08G24680, ORUFI07G22960, ORUFI05G03210, ORUFI02G06590, ORUFI07G07910, ORUFI01G17490, ORUFI01G35050, ORUFI02G14010, ORUFI12G06160, ORUFI06G00630, ORUFI07G09730, ORUFI01G27970, ORUFI01G13060, ORUFI01G09920, ORUFI05G01660, ORUFI02G05450, ORUFI08G10830, ORUFI10G04900,
ORUFI02G13670, ORUFI06G08250, ORUFI04G24790, ORUFI05G24130, ORUFI02G29250, ORUFI04G08120, ORUFI10G16040, ORUFI05G27950, ORUFI01G49160, ORUFI08G05840, ORUFI08G10440, ORUFI02G33430, ORUFI02G25260, ORUFI08G26480, ORUFI03G16800, ORUFI02G23930, ORUFI11G21630, ORUFI10G15540, ORUFI01G34720, ORUFI01G41530, ORUFI02G39940, ORUFI02G23760, ORUFI10G12770, ORUFI10G10540, ORUFI03G37730
